Organism: Macrococcus epidermidis. Proteins placed by automatic annotation (unreviewed entries).

Sub-pathway: IMP from 5-formamido-1-(5-phospho-D-ribosyl)imidazole-4-carboxamide
Step 1 of 1: IMP cyclohydrolase (EC 3.5.4.10); phosphoribosylaminoimidazolecarboxamide formyltransferase (EC 2.1.2.3). Genes: purH (BHU61_02385, A0A327ZVX9)
  IMP + H2O = 5-formamido-1-(5-phospho-D-ribosyl)imidazole-4-carboxamide [RHEA:18445]
  (6R)-10-formyltetrahydrofolate + 5-amino-1-(5-phospho-beta-D-ribosyl)imidazole-4-carboxamide = 5-formamido-1-(5-phospho-D-ribosyl)imidazole-4-carboxamide + (6S)-5,6,7,8-tetrahydrofolate [RHEA:22192]

Sub-pathway: N(1)-(5-phospho-D-ribosyl)glycinamide from 5-phospho-alpha-D-ribose 1-diphosphate
Step 1 of 2: amidophosphoribosyltransferase (EC 2.4.2.14). Genes: purF (BHU61_02370, A0A327ZXR9)
  5-phospho-beta-D-ribosylamine + L-glutamate + diphosphate = 5-phospho-alpha-D-ribose 1-diphosphate + L-glutamine + H2O [RHEA:14905]
Step 2 of 2: phosphoribosylamine--glycine ligase (EC 6.3.4.13). Genes: purD (BHU61_02390, A0A327ZZ37)
  5-phospho-beta-D-ribosylamine + glycine + ATP = N(1)-(5-phospho-beta-D-ribosyl)glycinamide + ADP + phosphate + H(+) [RHEA:17453]

Sub-pathway: N(2)-formyl-N(1)-(5-phospho-D-ribosyl)glycinamide from N(1)-(5-phospho-D-ribosyl)glycinamide (10-formyl THF route)
Step 1 of 1: phosphoribosylglycinamide formyltransferase 1 (EC 2.1.2.2). Genes: purN (BHU61_02380, A0A327ZW60)
  N(1)-(5-phospho-beta-D-ribosyl)glycinamide + (6R)-10-formyltetrahydrofolate = N(2)-formyl-N(1)-(5-phospho-beta-D-ribosyl)glycinamide + (6S)-5,6,7,8-tetrahydrofolate + H(+) [RHEA:15053]

Sub-pathway: 5-amino-1-(5-phospho-D-ribosyl)imidazole from N(2)-formyl-N(1)-(5-phospho-D-ribosyl)glycinamide
Step 1 of 2: phosphoribosylformylglycinamidine synthase (EC 6.3.5.3). Genes: purL (BHU61_02365, A0A327ZVC9), purS (BHU61_02355, A0A327ZVH3)
  N(2)-formyl-N(1)-(5-phospho-beta-D-ribosyl)glycinamide + L-glutamine + ATP + H2O = 2-formamido-N(1)-(5-O-phospho-beta-D-ribosyl)acetamidine + L-glutamate + ADP + phosphate + H(+) [RHEA:17129]
Step 1 of 2: phosphoribosylformylglycinamidine synthase (EC 6.3.5.3); glutaminase (EC 3.5.1.2). Genes: purQ (BHU61_02360, A0A327ZVQ2)
  N(2)-formyl-N(1)-(5-phospho-beta-D-ribosyl)glycinamide + L-glutamine + ATP + H2O = 2-formamido-N(1)-(5-O-phospho-beta-D-ribosyl)acetamidine + L-glutamate + ADP + phosphate + H(+) [RHEA:17129]
  L-glutamine + H2O = L-glutamate + NH4(+) [RHEA:15889]
Step 2 of 2: phosphoribosylformylglycinamidine cyclo-ligase (EC 6.3.3.1). Genes: purM (BHU61_02375, A0A327ZVS6)
  2-formamido-N(1)-(5-O-phospho-beta-D-ribosyl)acetamidine + ATP = 5-amino-1-(5-phospho-beta-D-ribosyl)imidazole + ADP + phosphate + H(+) [RHEA:23032]

Sub-pathway: 5-amino-1-(5-phospho-D-ribosyl)imidazole-4-carboxylate from 5-amino-1-(5-phospho-D-ribosyl)imidazole (N5-CAIR route)
Step 1 of 2: 5-(carboxyamino)imidazole ribonucleotide synthase (EC 6.3.4.18). Genes: purK (BHU61_02345, A0A327ZVQ8)
  5-amino-1-(5-phospho-beta-D-ribosyl)imidazole + hydrogencarbonate + ATP = 5-carboxyamino-1-(5-phospho-D-ribosyl)imidazole + ADP + phosphate + 2 H(+) [RHEA:19317]
Step 2 of 2: 5-(carboxyamino)imidazole ribonucleotide mutase (EC 5.4.99.18). Genes: purE (BHU61_02340, A0A327ZZ26)
  5-carboxyamino-1-(5-phospho-D-ribosyl)imidazole + H(+) = 5-amino-1-(5-phospho-D-ribosyl)imidazole-4-carboxylate [RHEA:13193]

Sub-pathway: 5-amino-1-(5-phospho-D-ribosyl)imidazole-4-carboxamide from 5-amino-1-(5-phospho-D-ribosyl)imidazole-4-carboxylate
Step 1 of 2: phosphoribosylaminoimidazolesuccinocarboxamide synthase (EC 6.3.2.6). Genes: purC (BHU61_02350, A0A327ZV69)
  5-amino-1-(5-phospho-D-ribosyl)imidazole-4-carboxylate + L-aspartate + ATP = (2S)-2-[5-amino-1-(5-phospho-beta-D-ribosyl)imidazole-4-carboxamido]succinate + ADP + phosphate + 2 H(+) [RHEA:22628]
Step 2 of 2: adenylosuccinate lyase (EC 4.3.2.2). Genes: BHU61_07355 (A0A327ZSK5)
  N(6)-(1,2-dicarboxyethyl)-AMP = fumarate + AMP [RHEA:16853]
  (2S)-2-[5-amino-1-(5-phospho-beta-D-ribosyl)imidazole-4-carboxamido]succinate = 5-amino-1-(5-phospho-beta-D-ribosyl)imidazole-4-carboxamide + fumarate [RHEA:23920]

Pathway: IMP biosynthesis via de novo pathway (purine metabolism) in Macrococcus epidermidis.
